Menaquinone biosynthesis in Pyruvatibacter mobilis

Class: Quinol/quinone metabolism. Proteins placed by automatic annotation (unreviewed entries).

Sub-pathway: menaquinol from 1,4-dihydroxy-2-naphthoate
Step 2 of 2: demethylmenaquinone methyltransferase (EC 2.1.1.163); 2-methoxy-6-polyprenyl-1,4-benzoquinol methylase (EC 2.1.1.201). Genes: ubiE (GTQ45_04755, A0A845Q8P9)
  a 2-demethylmenaquinol + S-adenosyl-L-methionine = a menaquinol + S-adenosyl-L-homocysteine + H(+) [RHEA:42640]
  a 2-methoxy-6-(all-trans-polyprenyl)benzene-1,4-diol + S-adenosyl-L-methionine = a 5-methoxy-2-methyl-3-(all-trans-polyprenyl)benzene-1,4-diol + S-adenosyl-L-homocysteine + H(+) [RHEA:28286]
